Organism: Anthoceros agrestis
Source: MapMan bin assignment (PLAZA 5.0)

Cytosolic (1):
AagrBONN_evm.TU.Sc2ySwM_117.2958

Peroxisomal (1):
AagrBONN_evm.TU.Sc2ySwM_228.753

MapMan bin: Polyamine metabolism > polyamine degradation > FAD-dependent polyamine oxidase activities
Identifier: 8.5.2
Parent bin: Polyamine metabolism > polyamine degradation
Child terms with annotated genes: Polyamine metabolism > polyamine degradation > FAD-dependent polyamine oxidase activities > cytosolic polyamine oxidase (PAO1) (1); Polyamine metabolism > polyamine degradation > FAD-dependent polyamine oxidase activities > peroxisomal polyamine oxidase (PAO2/3/4) (1)
